Terpenoid backbone biosynthesis in Francisella noatunensis subsp. orientalis (strain Toba 04)
Subsystem of Path2Models BMID000000142311, a genome-scale metabolic model of Francisella noatunensis subsp. orientalis (strain Toba 04). It holds 14 reactions and 10 genes.
The model assigns no subsystems; reactions are grouped by the KEGG pathway of their KEGG reaction, so a group may be only a fragment of its pathway. Arrows are two-way because the pipeline did not curate directions.

- H(+) + pyruvate + D-glyceraldehyde 3-phosphate ⇌ CO(2) + 1-deoxy-D-xylulose 5-phosphate(2-) in the intracellular. 1-Deoxy-D-xylulose-5-phosphate pyruvate-lyase (carboxylating) (EC 2.2.1.7), encoded by OOM_0952. KEGG R05636.
- H(+) + NADPH + 1-deoxy-D-xylulose 5-phosphate(2-) ⇌ 2-C-methyl-D-erythritol 4-phosphate(2-) + NADP(+) in the intracellular. 1-Deoxy-D-xylulose-5-phosphate isomeroreductase (EC 1.1.1.267), encoded by OOM_0741. KEGG R05688.
- H(+) + diphosphate(3-) + 4-CDP-2-C-methyl-D-erythritol(2-) ⇌ H(+) + 2-C-methyl-D-erythritol 4-phosphate(2-) + CTP(3-) in the intracellular. CTP: 2-C-Methyl-D-erythritol 4-phosphate cytidylyltransferase (EC 2.7.7.60), encoded by OOM_1198. KEGG R05633.
- Dimethylallyl diphosphate + H2O + NADP(+) ⇌ H(+) + NADPH + 1-hydroxy-2-methyl-2-(E)-butenyl 4-diphosphate in the intracellular. dimethyallyl diphosphate:NADP+ oxidoreductase (EC 1.17.1.2), encoded by OOM_0331. KEGG R07219.
- H(+) + 2-C-methyl-D-erythritol 2,4-cyclic diphosphate(2-) + 2 reduced ferredoxin ⇌ 2 oxidized ferredoxin + H2O + 1-hydroxy-2-methyl-2-(E)-butenyl 4-diphosphate in the intracellular. (E)-4-hydroxy-3-methylbut-2-en-1-yl-diphosphate:oxidized ferredoxin oxidoreductase (hydrating) (EC 1.17.7.1), encoded by OOM_1698. KEGG R08689.
- Dimethylallyl diphosphate + H2O + NAD(+) ⇌ H(+) + NADH(2-) + 1-hydroxy-2-methyl-2-(E)-butenyl 4-diphosphate in the intracellular. R08210 (EC 1.17.1.2), encoded by OOM_0331. KEGG R08210.
- H2O + NADP(+) + Isopentenyl diphosphate ⇌ H(+) + NADPH + 1-hydroxy-2-methyl-2-(E)-butenyl 4-diphosphate in the intracellular. isopentenyl-diphosphate:NAD(P)+ oxidoreductase (EC 1.17.1.2), encoded by OOM_0331. KEGG R05884.
- H2O + NAD(+) + Isopentenyl diphosphate ⇌ H(+) + NADH(2-) + 1-hydroxy-2-methyl-2-(E)-butenyl 4-diphosphate in the intracellular. isopentenyl-diphosphate:NAD+ oxidoreductase (EC 1.17.1.2), encoded by OOM_0331. KEGG R08209.
- H(+) + 4-CDP-2-C-methyl-D-erythritol 2-phosphate + ADP ⇌ 4-CDP-2-C-methyl-D-erythritol(2-) + ATP in the intracellular. ATP:4-(Cytidine 5'-diphospho)-2-C-methyl-D-erythritol 2-phosphotransferase (EC 2.7.1.148), encoded by OOM_0125. KEGG R05634.
- 4-CDP-2-C-methyl-D-erythritol 2-phosphate ⇌ 2-C-methyl-D-erythritol 2,4-cyclic diphosphate(2-) + CMP in the intracellular. 2-Phospho-4-(cytidine 5'-diphospho)-2-C-methyl-D-erythritol CMP-lyase (cyclizing) (EC 4.6.1.12), encoded by OOM_1293. KEGG R05637.
- Dimethylallyl diphosphate + Isopentenyl diphosphate ⇌ Geranyl diphosphate + diphosphate(3-) in the intracellular. GPPSYN-RXN (EC 2.5.1.1, 2.5.1.10, 2.5.1.29), encoded by OOM_0756. KEGG R01658.
- Geranyl diphosphate + Isopentenyl diphosphate ⇌ diphosphate(3-) + Farnesyl diphosphate in the intracellular. Geranyl-diphosphate:isopentenyl-diphosphate geranyltrans-transferase (EC 2.5.1.1, 2.5.1.10, 2.5.1.29), encoded by OOM_0756. KEGG R02003.
- Farnesyl diphosphate + 8 Isopentenyl diphosphate ⇌ 8 diphosphate(3-) + Undecaprenyl diphosphate in the intracellular. (2E,6E)-farnesyl-diphosphate:isopentenyl-diphosphate cistransferase (adding 8 isopentenyl units) (EC 2.5.1.31), encoded by OOM_0213. KEGG R06447.
- Farnesyl diphosphate + 5 Isopentenyl diphosphate ⇌ 5 diphosphate(3-) + all-trans-Octaprenyl diphosphate in the intracellular. (2E,6E)-farnesyl-diphosphate:isopentenyl-diphosphate farnesyltranstransferase (adding 5 isopentenyl units) (EC 2.5.1.90), encoded by OOM_0974. KEGG R09248.

Genes: OOM_0952, OOM_0741, OOM_1198, OOM_0125, OOM_1293, OOM_1698, OOM_0331, OOM_0756, OOM_0213, OOM_0974